GMP biosynthesis via salvage pathway in Buttiauxella brennerae ATCC 51605

Class: Purine metabolism. Proteins placed by automatic annotation (unreviewed entries).

Sub-pathway: GMP from guanine
Step 1 of 1: hypoxanthine phosphoribosyltransferase (EC 2.4.2.8); xanthine phosphoribosyltransferase (EC 2.4.2.22). Genes: gpt (M975_0280, A0A1B7IV01)
  IMP + diphosphate = hypoxanthine + 5-phospho-alpha-D-ribose 1-diphosphate [RHEA:17973]
  GMP + diphosphate = guanine + 5-phospho-alpha-D-ribose 1-diphosphate [RHEA:25424]
  XMP + diphosphate = xanthine + 5-phospho-alpha-D-ribose 1-diphosphate [RHEA:10800]

Not placed at a step:
Member: inosine kinase (EC 2.7.1.73). Genes: gsk (M975_0430, A0A1B7IVE8)
  guanosine + ATP = GMP + ADP + H(+) [RHEA:27710]
  inosine + ATP = IMP + ADP + H(+) [RHEA:21140]
